Photosynthesis > photophosphorylation > photosystem II > photosynthetic acclimation > non-photochemical quenching (NPQ) > qE/qZ-type quenching > pH-sensor protein (PsbS)
Secale cereale, MapMan bin assignment (PLAZA 5.0)

Identifier: 1.1.1.5.3.1.1
Parent bin: Photosynthesis > photophosphorylation > photosystem II > photosynthetic acclimation > non-photochemical quenching (NPQ) > qE/qZ-type quenching

Genes assigned to this bin (1):
- GWHGASIY016832
